Organism: Oryza alta
Source: MapMan bin assignment (PLAZA 5.0)

Genes assigned to this bin (2):
- GWHGAZTO009909
- GWHGAZTO062152

MapMan bin: Protein biosynthesis > translation initiation > Pre-Initiation Complex (PIC) module > eIF3 mRNA-to-PIC binding complex > component eIF3b
Identifier: 17.4.1.3.2
Parent bin: Protein biosynthesis > translation initiation > Pre-Initiation Complex (PIC) module > eIF3 mRNA-to-PIC binding complex
